MapMan bin: Coenzyme metabolism > iron-sulfur cluster assembly machinery > mitochondrial ISC system > export machinery > sulfhydryl oxidase (ERV1)
Species: Arabidopsis thaliana
Database: MapMan bin assignment (MapMan store resource 532)
Identifier: 7.11.2.3.2
Parent bin: Coenzyme metabolism > iron-sulfur cluster assembly machinery > mitochondrial ISC system > export machinery

Genes assigned to this bin (1):
- Erv1 (Erv1/Alr family protein)
